Peptidoglycan Biosynthesis (SMP0490348)

Organism: Escherichia coli SE15
Category: Metabolite Pathway / Metabolic

Summary
Peptidoglycan is a net-like polymer which surrounds the cytoplasmic membrane of most bacteria and functions to maintain cell shape and prevent rupture due to the internal turgor.In E. coli K-12, the peptidoglycan consists of glycan strands of alternating subunits of N-acetylglucosamine (GlcNAc) and N-acetylmuramic acid (MurNAc) which are cross-linked by short peptides. The pathway for constructing this net involves two cell compartments: cytoplasm and periplasmic space. The pathway starts with a beta-D-fructofuranose going through a mannose PTS permease, phosphorylating the compund and producing a beta-D-fructofuranose 6 phosphate. This compound can be obtained from the glycolysis and pyruvate dehydrogenase or from an isomerization reaction of Beta-D-glucose 6-phosphate through a glucose-6-phosphate isomerase.The compound Beta-D-fructofuranose 6 phosphate and L-Glutamine react with a glucosamine fructose-6-phosphate aminotransferase, thus producing a glucosamine 6-phosphate and a l-glutamic acid. The glucosamine 6-phosphate interacts with phosphoglucosamine mutase in a reversible reaction producing glucosamine-1P. Glucosamine-1p and acetyl coa undergo acetylation throuhg a bifunctional protein glmU releasing Coa and a hydrogen ion and producing a N-acetyl-glucosamine 1-phosphate. Glmu, being a bifunctional protein, follows catalyze the interaction of N-acetyl-glucosamine 1-phosphate, hydrogen ion and UTP into UDP-N-acetylglucosamine and pyrophosphate. UDP-N-acetylglucosamine then interacts with phosphoenolpyruvic acid and a UDP-N acetylglucosamine 1- carboxyvinyltransferase realeasing a phosphate and the compound UDP-N-acetyl-alpha-D-glucosamine-enolpyruvate. This compound undergoes a NADPH dependent reduction producing a UDP-N-acetyl-alpha-D-muramate through a UDP-N-acetylenolpyruvoylglucosamine reductase. UDP-N-acetyl-alpha-D-muramate and L-alanine react in an ATP-mediated ligation through a UDP-N-acetylmuramate-alanine ligase releasing an ADP, hydrogen ion, a phosphate and a UDP-N-acetylmuramoyl-L-alanine. This compound interacts with D-glutamic acid and ATP through UDP-N-acetylmuramoylalanine-D-glutamate ligase releasing ADP, A phosphate and UDP-N-acetylmuramoyl-L-alanyl-D-glutamate. The latter compound then interacts with meso-diaminopimelate in an ATP mediated ligation through a UDP-N-acetylmuramoylalanine-D-glutamate-2,6-diaminopimelate ligase resulting in ADP, phosphate, hydrogen ion and UDP-N-Acetylmuramoyl-L-alanyl-D-gamma-glutamyl-meso-2,6-diaminopimelate. This compound in turn with D-alanyl-D-alanine react in an ATP-mediated ligation through UDP-N-Acetylmuramoyl-tripeptide-D-alanyl-D-alanine ligase to produce UDP-N-acetyl-alpha-D-muramoyl-L-alanyl-gama-D-glutamyl-meso-2,6-diaminopimeloyl-Dalanyl-D-alanine and hydrogen ion, ADP, phosphate. UDP-N-acetyl-alpha-D-muramoyl-L-alanyl-gama-D-glutamyl-meso-2,6-diaminopimeloyl-Dalanyl-D-alanine interacts with di-trans,octa-cis-undecaprenyl phosphate through a phospho-N-acetylmuramoyl-pentapeptide-transferase, resulting in UMP and N-Acetylmuramoyl-L-alanyl-D-glutamyl-meso-2,6-diaminopimelyl-D-alanyl-D-alanine-diphosphoundecaprenol which in turn reacts with a UDP-N-acetylglucosamine through a N-acetylglucosaminyl transferase to produce a hydrogen, UDP and Undecaprenyl-diphospho-N-acetylmuramoyl-(N-acetylglucosamine)-L-alanyl-D-glutaminyl-meso-2,6-diaminopimeloyl-D-alanyl-D-alanine. This compound ends the cytoplasmic part of the pathway. Undecaprenyl-diphospho-N-acetylmuramoyl-(N-acetylglucosamine)-L-alanyl-D-glutaminyl-meso-2,6-diaminopimeloyl-D-alanyl-D-alanine is transported through a lipi II flippase. Once in the periplasmic space, the compound reacts with a penicillin binding protein 1A prodducing a peptidoglycan dimer, a hydrogen ion, and UDP. The peptidoglycan dimer then reacts with a penicillin binding protein 1B producing a peptidoglycan with D,D, cross-links and a D-alanine.

Reactions among these elements
1. Glucosamine 6-phosphate <=> Glucosamine-1P; enzyme: phosphoglucosamine mutase
2. L-Glutamic acid <=> D-Glutamic acid; enzyme: glutamate racemase
3. UDP-N-acetyl-α-D-glucosamine-enolpyruvate + NADPH + Hydrogen Ion => NADP + UDP-N-acetyl-α-D-muramate; enzyme: UDP-N-acetylenolpyruvoylglucosamine reductase

Proteins
D-serine/D-alanine/glycine transporter; 5'-nucleotidase; Sodium/glutamate symport carrier protein; Proton glutamate symport protein; Glucose-6-phosphate isomerase; Glucosamine--fructose-6-phosphate aminotransferase [isomerizing]; Phosphoglucosamine mutase; Bifunctional protein glmU; UDP-N-acetylglucosamine 1-carboxyvinyltransferase; UDP-N-acetylenolpyruvoylglucosamine reductase; Glutamate racemase; D-alanine--D-alanine ligase B; D-alanine--D-alanine ligase A; UDP-N-acetylmuramoylalanine--D-glutamate ligase; UDP-N-acetylmuramate--L-alanine ligase; Phosphocarrier protein HPr; Mannose permease IID component; Mannose permease IIC component; PTS system mannose-specific EIIAB component; Pyruvate dehydrogenase; Pgi

Genes in the diagram
cycA, glmU, ptsH

Compounds and other labels in the diagram
Acetyl-CoA; Adenosine diphosphate; Adenosine triphosphate;  a peptidoglycan dimer (meso-diaminopimelate containing); a peptidoglycan with D,D cross-links (meso-diaminopimelate containing); Calcium; Cobalt; Coenzyme A; D-Alanine; D-Alanyl-D-alanine; D-Glutamic acid; di-trans,octa-cis-undecaprenyl phosphate; Glucosamine-1P; Glucosamine 6-phosphate; Hydrogen Ion; L-Alanine; L-Glutamic acid; L-Glutamine; Magnesium; Manganese; meso-diaminopimelate; N-Acetyl-glucosamine 1-phosphate; N-Acetylmuramoyl-L-alanyl-D-glutamyl-L-lysyl-D-alanyl-D-alanine-diphosphoundecaprenyl-N-acetylglucosamine; N-Acetylmuramoyl-L-alanyl-D-glutamyl-meso-2,6-diaminopimelyl-D-alanyl-D-alanine-diphosphoundecaprenol; NADP; NADPH; Phosphate; Phosphoenolpyruvic acid; Pyrophosphate; Sodium; UDP-N-acetyl-α-D-glucosamine-enolpyruvate; UDP-N-acetyl-α-D-muramate; UDP-N-acetylmuramoyl-L-alanyl-D-glutamate; UDP-N-Acetylmuramoyl-L-alanyl-D-γ-glutamyl-meso-2,6-diaminopimelate; UDP-N-acetylmuramoylalanine--D-glutamate ligase; UDP-N-Acetylmuramyl-L-Ala; Undecaprenyl-diphospho-N-acetylmuramoyl-(N-acetylglucosamine)-L-alanyl-D-glutaminyl-meso-2,6-diaminopimeloyl-D-alanyl-D-alanine; Undecaprenyl diphosphate; Uridine 5'-diphosphate; Uridine 5'-monophosphate; Uridine diphosphate-N-acetylglucosamine; Uridine triphosphate; β-D-fructofuranose; β-D-fructofuranose 6-phosphate; β-D-Glucose 6-phosphate

References
PMID 14511906, PMID 2549364, PMID 1593646, PMID 6395859, PMID 18334534, PMID 7686882, PMID 8244950, PMID 9278503, PMID 16738553, PMID 8407787